One subsystem of 2447885.3 (emmamglass/ProbioticsAndWomensHealth), a genome-scale metabolic model of Bacteroides faecalis: 14 reactions and 21 genes.
The model file names no subsystems; reactions are grouped by the subsystem or pathway that their identifiers have in BiGG, VMH, KEGG or MetaCyc, so a group may be only a fragment of its pathway.
Gene identifiers with a prefix, such as paut:Pdca_36000, appear to be sequence matches in KEGG and can belong to other species.

- N-Succinyl-L-2,6-diaminopimelate + H2O <=> Succinate + LL-2,6-Diaminopimelate in the cytosol. N-Succinyl-LL-2,6-diaminoheptanedioate amidohydrolase (EC 3.5.1.18), encoded by paut:Pdca_36000 or sda:GGS_0373.
- LL-2,6-Diaminopimelate <=> meso-2,6-Diaminopimelate in the cytosol. DAPE (EC 5.1.1.7), encoded by boa:Bovatus_01200.
- meso-2,6-Diaminopimelate + UDP-N-acetylmuramoyl-L-alanyl-D-glutamate + ATP => UDP-N-acetylmuramoyl-L-alanyl-D-gamma-glutamyl-meso-2-6-diaminopimelate + ADP + Phosphate + H+ in the cytosol. Udp-N-Acetylmuramoyl-L-Alanyl-D-Glutamate:(L)-Meso-2,6-Diaminoheptanedioate Gamma-Ligase (Adp-Forming) (EC 6.3.2.13), encoded by bcac:CGC64_04870.
- ATP + Ala-Ala + UDP-N-acetylmuramoyl-L-alanyl-D-gamma-glutamyl-meso-2-6-diaminopimelate <=> UDP-N-acetylmuramoyl-L-alanyl-D-glutamyl-6-carboxy-L-lysyl-D-alanyl- D-alanine + ADP + Phosphate + H+ in the cytosol. UDP-N-acetylmuramoyl-L-alanyl-D-glutamyl-meso-2,6-diaminopimeloyl-D-alanyl-D-alanine synthetase (EC 6.3.2.10, 6.3.2.15), encoded by dsf:UWK_01734 or hmo:HM1_1592 or bth:BT_3644 or net:Neut_0908.
- H+ + meso-2,6-Diaminopimelate => L-Lysine + CO2 in the cytosol. DAP-decarboxylase (EC 4.1.1.20), encoded by caer:CSV91_01285 or bth:BT_1374.
- Saccharopine + H2O + NAD <=> NADH + 2-Oxoglutarate + L-Lysine + H+ in the cytosol. N6-(L-1,3-Dicarboxypropyl)-L-Lysine:Nad+ Oxidoreductase (L-Lysine-Forming) (EC 1.5.1.7), encoded by bth:BT_4612.
- L-2-Aminoadipate + 2-Oxoglutarate <=> 2-Oxoadipate + L-Glutamate in the cytosol. 2-Aminoadipic Aminotransferase (EC 2.6.1.39), encoded by bxy:BXY_10070 or boa:Bovatus_02363.
- 2-Oxoglutarate + N-Succinyl-L-2,6-diaminopimelate <=> N-Succinyl-L-2-amino-6-oxopimelate + L-Glutamate in the cytosol. N-Succinyl-L-2,6-Diaminoheptanedioate:2-Oxoglutarate Amino-Transferase (EC 2.6.1.17), encoded by bcac:CGC64_05690.
- H2O + Succinyl-CoA + tetrahydrodipicolinate <=> N-Succinyl-L-2-amino-6-oxopimelate + CoA in the cytosol. Succinyl-Coa:2,3,4,5-Tetrahydropyridine-2,6-Dicarboxylate N-Succinyltransferase (EC 2.3.1.117), no gene assigned.
- 2-Oxoglutarate + LL-2,6-Diaminopimelate => H2O + L-Glutamate + H+ + tetrahydrodipicolinate in the cytosol. Ll-Dap Aminotransferase (EC 2.6.1.83), encoded by bcae:A4V03_01635 or bcac:CGC64_14330.
- tetrahydrodipicolinate + H2O + Acetyl-CoA <=> L-2-Acetamido-6-oxopimelate + CoA in the cytosol. Acetyl-CoA:L-2,3,4,5-tetrahydrodipicolinate N2-acetyltransferase (EC 2.3.1.89), encoded by bsj:UP17_06915 or bmur:ABE28_007105 or wei:EQG49_11605.
- NAD + tetrahydrodipicolinate <=> Dihydrodipicolinate + NADH + H+ in the cytosol. (S)-2,3,4,5-tetrahydropyridine-2,6-dicarboxylate:NAD(P)+ oxidoreductase (EC 1.3.1.26), encoded by bcae:A4V03_18865.
- NADP + tetrahydrodipicolinate <=> NADPH + H+ + Dihydrodipicolinate in the cytosol. (S)-2,3,4,5-tetrahydropyridine-2,6-dicarboxylate:NAD(P)+ oxidoreductase (EC 1.3.1.26), encoded by bcae:A4V03_18865.
- H2O + NADP + meso-2,6-Diaminopimelate <=> L-2-Amino-6-oxopimelate + NADPH + NH3 + H+ in the cytosol. meso-2,6-diaminoheptanedioate:NADP+ oxidoreductase (deaminating) (EC 1.4.1.16), encoded by bth:BT_1979.

Subsystem: Lysine biosynthesis